CRISPR-Cas system in Haloplanus aerogenes JCM 16430

Genome GCF_003856835.1 (Euryarchaeota); 1 of 46 orthologous groups present.

- Cas4, CRISPR/Cas system-associated exonuclease Cas4, RecB family (COG1468): DU502_RS17590 (WP_121921341.1, 226 aa)
Not found in this genome: Cas3 (COG1203), Csm5 (COG1332), Cmr4 (COG1336), Csm3 (COG1337), Cas2 (COG1343), Cas10 (COG1353), Cmr1 (COG1367), Csm2 (COG1421), Csx1 (COG1517), Cas1 (COG1518), Csm4 (COG1567), Cas6 (COG1583), Cmr6 (COG1604), Cas5 (COG1688), Cmr3 (COG1769), Cas7 (COG1857), Cas3 (COG2254), Cmr5 (COG3337), Csa3 (COG3415), Cas9 (COG3513), Cas7 (COG3649), Csm6 (COG4006), Cas4 (COG4343), Cas6a (COG5551), Cas10d (COG5930), Cas12a (COG5931), Cas3f (COG5932), Cas5f (COG5933), Cas6e (COG5934), Cas6f (COG5935), Cas7f (COG5936), Cas8a4 (COG5937), Cas8b1 (COG5938), Cas8b2 (COG5939), Cas8b3 (COG5940), Cas8c (COG5941), Cas8e (COG5942), Cas8f (COG5943), Cas8g1 (COG5944), Csb1gr7 (COG5945), Csb5gr5 (COG5946), Csc1gr5 (COG5947), Csc2gr7 (COG5948), Cse2gr11 (COG5949), Csx10gr5 (COG5950)
